DUMP biosynthesis in Sphingobium algorifonticola

Class: Pyrimidine metabolism. Proteins placed by automatic annotation (unreviewed entries).

Sub-pathway: dUMP from dCTP (dUTP route)
Step 1 of 2: dCTP deaminase (EC 3.5.4.13). Genes: dcd (ENE74_15610, A0A437J466)
  dCTP + H2O + H(+) = dUTP + NH4(+) [RHEA:22680]
Step 2 of 2: dUTP diphosphatase (EC 3.6.1.23). Genes: dut (ENE74_05825, A0A437J8T1)
  dUTP + H2O = dUMP + diphosphate + H(+) [RHEA:10248]
